Threonine and Lysine Metabolism in Ilumatobacter coccineus YM16 304
Subsystem of EMBL GEMs Ilumatobacter coccineus YM16 304, a genome-scale metabolic model of Ilumatobacter coccineus YM16 304. It holds 13 reactions and 17 genes.
The model file names no subsystems; reactions are grouped by the subsystem or pathway that their identifiers have in BiGG, VMH, KEGG or MetaCyc, so a group may be only a fragment of its pathway.

- L-Aspartate + ATP ⇌ 4-Phospho-L-aspartate + ADP in the cytosol. Aspartate kinase (EC 2.7.2.4), encoded by WP_015439882.1.
- L-Aspartate 4-semialdehyde + NADP+ + Phosphate ⇌ 4-Phospho-L-aspartate + H+ + NADPH in the cytosol. Aspartate-semialdehyde dehydrogenase (EC 1.2.1.11), encoded by WP_015443676.1.
- L-Allo-threonine + NADP+ ⇌ L-2-Amino-3-oxobutanoate + H+ + NADPH in the cytosol. L-allo-threonine dehydrogenase (EC 1.1.1.381), encoded by WP_015440812.1 or WP_015443812.1.
- L-Homoserine + NADP+ ⇌ L-Aspartate 4-semialdehyde + H+ + NADPH in the cytosol. Homoserine dehydrogenase (NADPH) (EC 1.1.1.3), encoded by WP_015440595.1.
- L-Aspartate 4-semialdehyde + Pyruvate → 2,3-Dihydrodipicolinate + H+ + 2 H2O in the cytosol. Dihydrodipicolinate synthase, encoded by WP_015441200.1.
- 2,3-Dihydrodipicolinate + H+ + NADPH → NADP+ + 2,3,4,5-Tetrahydrodipicolinate in the cytosol. Dihydrodipicolinate reductase (NADPH) (EC 1.3.1.26), encoded by WP_015441170.1.
- H2O + Succinyl-CoA + 2,3,4,5-Tetrahydrodipicolinate → CoA + N-Succinyl-2-L-amino-6-oxoheptanedioate in the cytosol. Tetrahydrodipicolinate succinylase (EC 2.3.1.117), encoded by WP_015442445.1.
- 2-Oxoglutarate + N-Succinyl-LL-2,6-diaminoheptanedioate ⇌ L-Glutamate + N-Succinyl-2-L-amino-6-oxoheptanedioate in the cytosol. Succinyldiaminopimelate transaminase (EC 2.6.1.17), encoded by WP_015441642.1 or WP_015442260.1 or WP_041298602.1.
- ATP + L-Homoserine → ADP + H+ + O-Phospho-L-homoserine in the cytosol. Homoserine kinase (EC 2.7.1.39), encoded by WP_015441469.1.
- H2O + O-Phospho-L-homoserine → Phosphate + L-Threonine in the cytosol. Threonine synthase (EC 4.2.3.1), encoded by WP_015440596.1.
- H2O + N-Succinyl-LL-2,6-diaminoheptanedioate → LL-2,6-Diaminoheptanedioate + Succinate in the cytosol. Succinyl-diaminopimelate desuccinylase (EC 3.5.1.18), encoded by WP_015441284.1 or WP_015442381.1.
- LL-2,6-Diaminoheptanedioate ⇌ Meso-2,6-Diaminoheptanedioate in the cytosol. Diaminopimelate epimerase (EC 5.1.1.7), encoded by WP_083908373.1.
- Meso-2,6-Diaminoheptanedioate + H+ → CO2 + L-Lysine in the cytosol. Diaminopimelate decarboxylase (EC 4.1.1.20), encoded by WP_015440592.1.

Genes: WP_015443676.1, WP_015439882.1, WP_015440812.1, WP_015443812.1, WP_015440592.1, WP_083908373.1, WP_015441170.1, WP_015441200.1, WP_015440595.1, WP_015441469.1, WP_015441284.1, WP_015442381.1, WP_015441642.1, WP_015442260.1, WP_041298602.1, WP_015442445.1, WP_015440596.1